A KEGG organism pathway
Organism: Aeromonas sanarellii (Prokaryotes > Bacteria > other Gammaproteobacteria > Aeromonas)
Genes are placed on KEGG's reference pathway by orthology. The organism may not use every step.

## Reaction sequence 1
Step 1: Sulfate <=> Adenylyl sulfate. ATP + Sulfate <=> Diphosphate + Adenylyl sulfate (R00529, EC 2.7.7.4). Catalysed by sulfate adenylyltransferase subunit 1: cysN (KXJ75_03800); sulfate adenylyltransferase subunit 2: cysD (KXJ75_03795).
Step 2: Adenylyl sulfate => 3'-Phosphoadenylyl sulfate. ATP + Adenylyl sulfate <=> ADP + 3'-Phosphoadenylyl sulfate (R00509, EC 2.7.1.25). Catalysed by adenylylsulfate kinase: cysC (KXJ75_03810).
Step 3: 3'-Phosphoadenylyl sulfate => Sulfite. Thioredoxin + 3'-Phosphoadenylyl sulfate <=> Thioredoxin disulfide + Sulfite + Adenosine 3',5'-bisphosphate (R02021, EC 1.8.4.8). Catalysed by phosphoadenosine phosphosulfate reductase: KXJ75_05235.
Step 4: Sulfite <=> Hydrogen sulfide. Hydrogen sulfide + 3 NADP+ + 3 H2O <=> Sulfite + 3 NADPH + 3 H+ (R00858, EC 1.8.1.2). Catalysed by sulfite reductase (NADPH) flavoprotein alpha-component: KXJ75_05245, KXJ75_12090; sulfite reductase (NADPH) hemoprotein beta-component: cysI (KXJ75_05240).

## Reaction sequence 2
Step 1: L-Serine => O-Acetyl-L-serine. L-Serine + Acetyl-CoA <=> O-Acetyl-L-serine + CoA (R00586, EC 2.3.1.30). Catalysed by serine O-acetyltransferase: cysE (KXJ75_00635).
Step 2: O-Acetyl-L-serine + Hydrogen sulfide => L-Cysteine. O-Acetyl-L-serine + Hydrogen sulfide <=> L-Cysteine + Acetate (R00897, EC 2.5.1.47). Catalysed by cysteine synthase: cysK (KXJ75_16870).

## Further reactions
* 3'-Phosphoadenylyl sulfate => Adenylyl sulfate. 3'-Phosphoadenylyl sulfate + H2O <=> Adenylyl sulfate + Orthophosphate (R00508, EC 3.1.3.7). Catalysed by 3'(2'), 5'-bisphosphate nucleotidase: cysQ (KXJ75_03210), cysQ (KXJ75_04405).
* O-Succinyl-L-homoserine + Hydrogen sulfide => Succinate + L-Homocysteine. O-Succinyl-L-homoserine + Hydrogen sulfide <=> L-Homocysteine + Succinate (R01288, EC 2.5.1.48). Catalysed by cystathionine gamma-synthase: metB (KXJ75_03235).
* Thiosulfate => Sulfite. Thiosulfate + Cyanide ion <=> Sulfite + Thiocyanate (R01931, EC 2.8.1.1). Catalysed by thiosulfate sulfurtransferase: glpE (KXJ75_24105).
* L-Homoserine => O-Succinyl-L-homoserine. Succinyl-CoA + L-Homoserine <=> CoA + O-Succinyl-L-homoserine (R01777, EC 2.3.1.46). Catalysed by homoserine O-succinyltransferase/O-acetyltransferase: metA (KXJ75_02185).
* Alkanesulfonate => Sulfite. Alkanesulfonate + Reduced FMN + Oxygen <=> Aldehyde + FMN + Sulfite + H2O (R07210, EC 1.14.14.5). Catalysed by FMN reductase: msuE (KXJ75_16040).
* Methanesulfonic acid => Sulfite. Methanesulfonic acid + Reduced FMN + Oxygen <=> FMN + Sulfite + H2O + Formaldehyde (R10206, EC 1.14.14.34, 1.14.14.5). Catalysed by FMN reductase: msuE.

## Other genes on the map
* KXJ75_20395: sulfate ABC transporter substrate-binding protein [K23163]
* cysT (KXJ75_20380): sulfate ABC transporter permease subunit CysT [K02046]
* cysW (KXJ75_20375): sulfate ABC transporter permease subunit CysW [K02047]
* KXJ75_20370: sulfate ABC transporter ATP-binding protein [K02045; EC 7.3.2.3]

This pathway is Sulfur metabolism - Aeromonas sanarellii.
KEGG pathway asaa00920
Class: Metabolism > Energy metabolism

Sulfur is an essential element for life and the metabolism of organic sulfur compounds plays an important role in the global sulfur cycle. Sulfur occurs in various oxidation states ranging from +6 in sulfate to -2 in sulfide (H2S). Sulfate reduction can occur in both an energy consuming assimilatory pathway and an energy producing dissimilatory pathway. The assimilatory pathway, which is found in a wide range of organisms, produces reduced sulfur compounds for the biosynthesis of S-containing amino acids and does not lead to direct excretion of sulfide. In the dissimilatory pathway, which is restricted to obligatory anaerobic bacterial and archaeal lineages, sulfate (or sulfur) is the terminal electron acceptor of the respiratory chain producing large quantities of inorganic sulfide. Both pathways start from the activation of sulfate by reaction with ATP to form adenylyl sulfate (APS). In the assimilatory pathway APS is converted to 3'-phosphoadenylyl sulfate (PAPS) and then reduced to sulfite, and sulfite is further reduced to sulfide by the assimilatory sulfite reductase. In the dissimilatory pathway APS is directly reduced to sulfite, and sulfite is further reduced to sulfide by the dissimilatory sulfite reductase. The capacity for oxidation of sulfur is quite widespread among bacteria and archaea, comprising phototrophs and chemolithoautotrophs. The SOX (sulfur-oxidation) system is a well-known sulfur oxidation pathway and is found in both photosynthetic and non-photosynthetic sulfur-oxidizing bacteria. Green sulfur bacteria and purple sulfur bacteria carry out anoxygenic photosynthesis with reduced sulfur compounds such as sulfide and elemental sulfur, as well as thiosulfate (in some species with the SOX system), as the electron donor for photoautotrophic growth. In some chemolithoautotrophic sulfur oxidizers (such as Thiobacillus denitrificans), it has been suggested that dissimilatory sulfur reduction enzymes operate in the reverse direction, forming a sulfur oxidation pathway from sulfite to APS and then to sulfate.

## Modules complete in this genome
* Cysteine biosynthesis, serine => cysteine (M00021)
* Assimilatory sulfate reduction, sulfate => H2S (M00176)
